Organism: Agrococcus sediminis. Proteins placed by automatic annotation (unreviewed entries).

Sub-pathway: IMP from hypoxanthine
Step 1 of 1: hypoxanthine phosphoribosyltransferase (EC 2.4.2.8). Genes: hpt (FQ330_05275, A0A5M8QJK9)
  IMP + diphosphate = hypoxanthine + 5-phospho-alpha-D-ribose 1-diphosphate [RHEA:17973]
  GMP + diphosphate = guanine + 5-phospho-alpha-D-ribose 1-diphosphate [RHEA:25424]

Pathway: IMP biosynthesis via salvage pathway (purine metabolism) in Agrococcus sediminis.
